A KEGG organism pathway
Organism: Tupaia chinensis (Chinese tree shrew) (Eukaryotes > Animals > Mammals > Scandentia)
Genes are placed on KEGG's reference pathway by orthology. The organism may not use every step.

## Reaction sequence 1
(1) L-Tyrosine => 3-(4-Hydroxyphenyl)pyruvate. L-Tyrosine + 2-Oxoglutarate <=> 3-(4-Hydroxyphenyl)pyruvate + L-Glutamate (R00734, EC 2.6.1.1, 2.6.1.5). Catalysed by tyrosine aminotransferase: TAT (102487558); aspartate aminotransferase, cytoplasmic: GOT1 (102497034), GOT1L1 (102489665); aspartate aminotransferase, mitochondrial: GOT2 (102474780). Alternatively: L-Tyrosine + H2O + Oxygen <=> 3-(4-Hydroxyphenyl)pyruvate + Ammonia + Hydrogen peroxide (R00729, EC 1.4.3.2). Catalysed by L-amino-acid oxidase: 102481575, IL4I1 (102484685).
(2) 3-(4-Hydroxyphenyl)pyruvate => Homogentisate. 3-(4-Hydroxyphenyl)pyruvate + Oxygen <=> Homogentisate + CO2 (R02521, EC 1.13.11.27). Catalysed by 4-hydroxyphenylpyruvate dioxygenase: HPD (102486848).
(3) Homogentisate => 4-Maleylacetoacetate. Homogentisate + Oxygen <=> 4-Maleylacetoacetate (R02519, EC 1.13.11.5). Catalysed by homogentisate 1,2-dioxygenase: HGD (102497510).
(4) 4-Maleylacetoacetate <=> 4-Fumarylacetoacetate (R03181, EC 5.2.1.2). Catalysed by maleylacetoacetate isomerase: GSTZ1 (102471045).
(5) 4-Fumarylacetoacetate => Acetoacetate + Fumarate. Acetoacetate + Fumarate <=> 4-Fumarylacetoacetate + H2O (R01364, EC 3.7.1.2). Catalysed by fumarylacetoacetase: FAH (102488596).

## Reaction sequence 2
(1) L-Tyrosine => 3,4-Dihydroxy-L-phenylalanine. L-Tyrosine + Oxygen <=> 3,4-Dihydroxy-L-phenylalanine + H2O (R00731, EC 1.14.18.1). Catalysed by tyrosinase: TYR (102485831). Alternatively: Tetrahydrobiopterin + L-Tyrosine + Oxygen <=> 3,4-Dihydroxy-L-phenylalanine + Dihydrobiopterin + H2O (R01815, EC 1.14.16.2). Catalysed by tyrosine 3-monooxygenase: TH (102482570).
(2) 3,4-Dihydroxy-L-phenylalanine => Dopamine. 3,4-Dihydroxy-L-phenylalanine <=> Dopamine + CO2 (R02080, EC 4.1.1.28). Catalysed by aromatic-L-amino-acid/L-tryptophan decarboxylase: DDC (102499553).
(3) Dopamine => L-Noradrenaline. Dopamine + 2 Ascorbate + Oxygen <=> L-Noradrenaline + 2 Monodehydroascorbate + H2O (R02535, EC 1.14.17.1). Catalysed by dopamine beta-monooxygenase: DBH (102468703).
(4) L-Noradrenaline => L-Adrenaline. S-Adenosyl-L-methionine + L-Noradrenaline <=> S-Adenosyl-L-homocysteine + L-Adrenaline (R02533, EC 2.1.1.28). Catalysed by phenylethanolamine N-methyltransferase: PNMT (102501155).

## Reaction sequence 3
(1) L-Tyrosine => 3-Iodo-L-tyrosine. Hydroiodic acid + 3-Iodo-L-tyrosine <=> Iodine + L-Tyrosine (R03539, EC 1.11.1.8). Catalysed by thyroid peroxidase: TPO (102498362).
(2) 3-Iodo-L-tyrosine => 3,5-Diiodo-L-tyrosine. Hydroiodic acid + 3,5-Diiodo-L-tyrosine <=> 3-Iodo-L-tyrosine + Iodine (R03973, EC 1.11.1.8). Catalysed by thyroid peroxidase: TPO.
(3) 3,5-Diiodo-L-tyrosine => Triiodothyronine. 3-Iodo-L-tyrosine + 3,5-Diiodo-L-tyrosine + Hydrogen peroxide <=> Triiodothyronine + Dehydroalanine + 2 H2O (R03953, EC 1.11.1.8). Catalysed by thyroid peroxidase: TPO.
(4) From the product of step 2: 3,5-Diiodo-L-tyrosine => Thyroxine. 2 3,5-Diiodo-L-tyrosine + Hydrogen peroxide <=> Thyroxine + Dehydroalanine + 2 H2O (R03208, EC 1.11.1.8). Catalysed by thyroid peroxidase: TPO.

## Further reactions
- 3,4-Dihydroxyphenylacetaldehyde => 3,4-Dihydroxyphenylacetate. 3,4-Dihydroxyphenylacetaldehyde + NAD+ + H2O <=> 3,4-Dihydroxyphenylacetate + NADH + H+ (R03300, EC 1.2.1.5). Catalysed by aldehyde dehydrogenase (NAD(P)+): ALDH3B2 (102475132), ALDH3A1 (102490907), ALDH3B1 (102474716).
- 3,4-Dihydroxyphenylacetate => Homovanillate. S-Adenosyl-L-methionine + 3,4-Dihydroxyphenylacetate <=> S-Adenosyl-L-homocysteine + Homovanillate (R03304, EC 2.1.1.6). Catalysed by catechol O-methyltransferase: COMT (102485737), 102500221.
- 3,4-Dihydroxyphenylacetaldehyde => 3,4-Dihydroxyphenylacetate. 3,4-Dihydroxyphenylacetaldehyde + NADP+ + H2O <=> 3,4-Dihydroxyphenylacetate + NADPH + H+ (R03302, EC 1.2.1.5). Catalysed by aldehyde dehydrogenase (NAD(P)+): ALDH3B2, ALDH3A1, ALDH3B1.
- L-Dopachrome <=> 5,6-Dihydroxyindole-2-carboxylate (R03673, EC 5.3.3.12). Catalysed by dopachrome tautomerase: DCT (102484655).
- 5,6-Dihydroxyindole-2-carboxylate => 5,6-Indolequinone-2-carboxylic acid. 2 5,6-Dihydroxyindole-2-carboxylate + Oxygen <=> 2 5,6-Indolequinone-2-carboxylic acid + 2 H2O (R08965, EC 1.14.18.-). Catalysed by tyrosinase-related protein 1: TYRP1 (102498188).
- 5,6-Dihydroxyindole => Indole-5,6-quinone. 2 5,6-Dihydroxyindole + Oxygen <=> 2 Indole-5,6-quinone + 2 H2O (R04884, EC 1.14.18.1). Catalysed by tyrosinase: TYR.
- L-Tyrosine => Tyramine. L-Tyrosine <=> Tyramine + CO2 (R00736, EC 4.1.1.28). Catalysed by aromatic-L-amino-acid/L-tryptophan decarboxylase: DDC.
- Tyramine => 4-Hydroxyphenylacetaldehyde. Tyramine + H2O + Oxygen <=> 4-Hydroxyphenylacetaldehyde + Ammonia + Hydrogen peroxide (R02382, EC 1.4.3.21, 1.4.3.4). Catalysed by monoamine oxidase: MAOB (102479142), MAOA (102479553); primary-amine oxidase: AOC2 (102490650), 102491763, AOC3 (102491341).
- 4-Hydroxyphenylacetaldehyde <=> 4-Hydroxyphenylacetate. 4-Hydroxyphenylacetaldehyde + NAD+ + H2O <=> 4-Hydroxyphenylacetate + NADH + H+ (R02695, EC 1.2.1.5). Catalysed by aldehyde dehydrogenase (NAD(P)+): ALDH3B2, ALDH3A1, ALDH3B1.
- 3-Fumarylpyruvate => Pyruvate + Fumarate. 3-Fumarylpyruvate + H2O <=> Fumarate + Pyruvate (R01085, EC 3.7.1.5). Catalysed by acylpyruvate hydrolase: FAHD1 (102484426), 102496819.
- Gentisate aldehyde => 2,5-Dihydroxybenzoate. 2,5-Dihydroxybenzoate + Hydrogen peroxide <=> Gentisate aldehyde + Oxygen + H2O (R02657, EC 1.2.3.1). Catalysed by aldehyde oxidase: 102482260, AOX1 (102484619), 102490052.
- 4-Hydroxyphenylacetaldehyde <=> 4-Hydroxyphenylacetate. 4-Hydroxyphenylacetaldehyde + NADP+ + H2O <=> 4-Hydroxyphenylacetate + NADPH + H+ (R02697, EC 1.2.1.5). Catalysed by aldehyde dehydrogenase (NAD(P)+): ALDH3B2, ALDH3A1, ALDH3B1.
- L-Tyrosine => Dopaquinone. 3,4-Dihydroxy-L-phenylalanine + L-Tyrosine + Oxygen <=> Dopaquinone + 3,4-Dihydroxy-L-phenylalanine + H2O (R02078, EC 1.14.18.1). Catalysed by tyrosinase: TYR.
- 3-(4-Hydroxyphenyl)pyruvate <=> 2-Hydroxy-3-(4-hydroxyphenyl)propenoate (R03342, EC 5.3.2.1). Catalysed by phenylpyruvate tautomerase: MIF (102489547).
- Dopamine => 3,4-Dihydroxyphenylacetaldehyde. Dopamine + H2O + Oxygen <=> 3,4-Dihydroxyphenylacetaldehyde + Ammonia + Hydrogen peroxide (R04300, EC 1.4.3.21, 1.4.3.4). Catalysed by monoamine oxidase: MAOB, MAOA; primary-amine oxidase: AOC2, 102491763, AOC3.
- Dopamine => 3-Methoxytyramine. S-Adenosyl-L-methionine + Dopamine <=> S-Adenosyl-L-homocysteine + 3-Methoxytyramine (R04301, EC 2.1.1.6). Catalysed by catechol O-methyltransferase: COMT, 102500221.
- 3-Methoxytyramine => 3-Methoxy-4-hydroxyphenylacetaldehyde. 3-Methoxytyramine + H2O + Oxygen <=> 3-Methoxy-4-hydroxyphenylacetaldehyde + Hydrogen peroxide + Ammonia (R04890, EC 1.4.3.4). Catalysed by monoamine oxidase: MAOB, MAOA.
- 3-Methoxy-4-hydroxyphenylacetaldehyde => Homovanillate. 3-Methoxy-4-hydroxyphenylacetaldehyde + NAD+ + H2O <=> Homovanillate + NADH + H+ (R04888, EC 1.2.1.5). Catalysed by aldehyde dehydrogenase (NAD(P)+): ALDH3B2, ALDH3A1, ALDH3B1.
- 3-Methoxy-4-hydroxyphenylacetaldehyde => Homovanillate. 3-Methoxy-4-hydroxyphenylacetaldehyde + NADP+ + H2O <=> Homovanillate + NADPH + H+ (R04889, EC 1.2.1.5). Catalysed by aldehyde dehydrogenase (NAD(P)+): ALDH3B2, ALDH3A1, ALDH3B1.
- L-Noradrenaline => 3,4-Dihydroxymandelaldehyde. L-Noradrenaline + H2O + Oxygen <=> 3,4-Dihydroxymandelaldehyde + Ammonia + Hydrogen peroxide (R02532, EC 1.4.3.4). Catalysed by monoamine oxidase: MAOB, MAOA.
- 3,4-Dihydroxymandelaldehyde <=> 3,4-Dihydroxymandelate. 3,4-Dihydroxymandelaldehyde + NAD+ + H2O <=> 3,4-Dihydroxymandelate + NADH + H+ (R04882, EC 1.2.1.5). Catalysed by aldehyde dehydrogenase (NAD(P)+): ALDH3B2, ALDH3A1, ALDH3B1.
- 3,4-Dihydroxymandelate <=> 3-Methoxy-4-hydroxymandelate. S-Adenosyl-L-methionine + 3,4-Dihydroxymandelate <=> S-Adenosyl-L-homocysteine + 3-Methoxy-4-hydroxymandelate (R04887, EC 2.1.1.6). Catalysed by catechol O-methyltransferase: COMT, 102500221.
- 3,4-Dihydroxymandelaldehyde <=> 3,4-Dihydroxymandelate. 3,4-Dihydroxymandelaldehyde + NADP+ + H2O <=> 3,4-Dihydroxymandelate + NADPH + H+ (R04883, EC 1.2.1.5). Catalysed by aldehyde dehydrogenase (NAD(P)+): ALDH3B2, ALDH3A1, ALDH3B1.
- L-Noradrenaline => L-Normetanephrine. S-Adenosyl-L-methionine + L-Noradrenaline <=> S-Adenosyl-L-homocysteine + L-Normetanephrine (R02534, EC 2.1.1.6). Catalysed by catechol O-methyltransferase: COMT, 102500221.
- L-Normetanephrine => 3-Methoxy-4-hydroxyphenylglycolaldehyde. L-Normetanephrine + H2O + Oxygen <=> 3-Methoxy-4-hydroxyphenylglycolaldehyde + Ammonia + Hydrogen peroxide (R04893, EC 1.4.3.4). Catalysed by monoamine oxidase: MAOB, MAOA.
- 3-Methoxy-4-hydroxyphenylglycolaldehyde => 3-Methoxy-4-hydroxymandelate. 3-Methoxy-4-hydroxyphenylglycolaldehyde + NAD+ + H2O <=> 3-Methoxy-4-hydroxymandelate + NADH + H+ (R04891, EC 1.2.1.5). Catalysed by aldehyde dehydrogenase (NAD(P)+): ALDH3B2, ALDH3A1, ALDH3B1.
- 3-Methoxy-4-hydroxyphenylglycolaldehyde => 3-Methoxy-4-hydroxymandelate. 3-Methoxy-4-hydroxyphenylglycolaldehyde + NADP+ + H2O <=> 3-Methoxy-4-hydroxymandelate + NADPH + H+ (R04892, EC 1.2.1.5). Catalysed by aldehyde dehydrogenase (NAD(P)+): ALDH3B2, ALDH3A1, ALDH3B1.
- L-Adrenaline => 3,4-Dihydroxymandelaldehyde. L-Adrenaline + H2O + Oxygen <=> 3,4-Dihydroxymandelaldehyde + Methylamine + Hydrogen peroxide (R02919, EC 1.4.3.4). Catalysed by monoamine oxidase: MAOB, MAOA.
- L-Adrenaline => L-Metanephrine. S-Adenosyl-L-methionine + L-Adrenaline <=> S-Adenosyl-L-homocysteine + L-Metanephrine (R02920, EC 2.1.1.6). Catalysed by catechol O-methyltransferase: COMT, 102500221.
- L-Metanephrine => 3-Methoxy-4-hydroxyphenylglycolaldehyde. L-Metanephrine + H2O + Oxygen <=> 3-Methoxy-4-hydroxyphenylglycolaldehyde + Hydrogen peroxide + Methylamine (R04894, EC 1.4.3.4). Catalysed by monoamine oxidase: MAOB, MAOA.
- 3,4-Dihydroxyphenylethyleneglycol <=> 3,4-Dihydroxymandelaldehyde. 3,4-Dihydroxyphenylethyleneglycol + NAD+ <=> 3,4-Dihydroxymandelaldehyde + NADH + H+ (R04880, EC 1.1.1.1). Catalysed by S-(hydroxymethyl)glutathione dehydrogenase / alcohol dehydrogenase: ADH5 (102485893); alcohol dehydrogenase 1/7: 102484756, ADH7 (102493658); alcohol dehydrogenase 6: ADH6 (102494070); alcohol dehydrogenase 4: ADH4 (102483916).
- 3,4-Dihydroxyphenylethyleneglycol => 3-Methoxy-4-hydroxyphenylethyleneglycol. S-Adenosyl-L-methionine + 3,4-Dihydroxyphenylethyleneglycol <=> S-Adenosyl-L-homocysteine + 3-Methoxy-4-hydroxyphenylethyleneglycol (R04881, EC 2.1.1.6). Catalysed by catechol O-methyltransferase: COMT, 102500221.

## Compounds on the reference map, across all species
Pyruvate; Succinate; L-Tyrosine; Fumarate; Phenol; Acetoacetate; Succinate semialdehyde; 3,4-Dihydroxy-L-phenylalanine; Tyramine; Hydroquinone; Homogentisate; L-Noradrenaline; 2,5-Dihydroxybenzoate; 4-Hydroxyphenylacetate; L-Adrenaline; 4-Coumarate; Dopaquinone; 4-Maleylacetoacetate; 3,5-Diiodo-L-tyrosine; 4-Fumarylacetoacetate; 3,4-Dihydroxyphenylacetate; 3-(4-Hydroxyphenyl)pyruvate; Maleic acid; L-Dopachrome; Thyroxine; Rosmarinate; Maleylpyruvate; N-Methyltyramine; Triiodothyronine; 3-Fumarylpyruvate; 3-Iodo-L-tyrosine; 2-Oxohept-3-enedioate; 4-Chlorophenylacetate; Dopamine; 4-Hydroxyphenylacetaldehyde; (R)-3-(4-Hydroxyphenyl)lactate; 3,4-Dihydroxyphenylacetaldehyde; 3-(3,4-Dihydroxyphenyl)pyruvate; 5-Carboxy-2-oxohept-3-enedioate; 5,6-Dihydroxyindole-2-carboxylate; 5-Carboxymethyl-2-hydroxymuconate; 3-Amino-3-(4-hydroxyphenyl)propanoate; 2-Hydroxy-5-carboxymethylmuconate semialdehyde; 4-(L-Alanin-3-yl)-2-hydroxy-cis,cis-muconate 6-semialdehyde; 5-(L-Alanin-3-yl)-2-hydroxy-cis,cis-muconate 6-semialdehyde; 4-Hydroxyphenylacetyl-CoA; 2-Hydroxy-3-(4-hydroxyphenyl)propenoate; 3,4-Dihydroxyphenylethyleneglycol; 3,4-Dihydroxymandelaldehyde; 5,6-Dihydroxyindole; Indole-5,6-quinone; 3,4-Dihydroxymandelate; 3-Methoxy-4-hydroxyphenylacetaldehyde; Homovanillate; 3-Methoxy-4-hydroxyphenylglycolaldehyde; 3-Methoxy-4-hydroxymandelate; Gentisate aldehyde; 3-Methoxytyramine; L-Metanephrine; L-Normetanephrine; 3-Hydroxyphenylacetate; 3-Methoxy-4-hydroxyphenylethyleneglycol; 4-Hydroxyphenylacetylglutamic acid; p-Hydroxyphenylacetylglycine; 2-Hydroxyhepta-2,4-dienedioate; 2-Carboxy-2,3-dihydro-5,6-dihydroxyindole; 4-Hydroxyphenylethanol; Salidroside; Stizolobate; Stizolobinate; Hordenine; 2,4-Dihydroxyhept-2-enedioate; 3,4-Dihydroxyphenylpropanoate; Cysteinyldopa; Phaeomelanin; Eumelanin; 5,6-Indolequinone-2-carboxylic acid; (R)-3-(3,4-Dihydroxyphenyl)lactate

Name of this pathway: Tyrosine metabolism - Tupaia chinensis (Chinese tree shrew)
KEGG pathway tup00350
Class: Metabolism > Amino acid metabolism

## Modules complete in this genome
- Thyroid hormone biosynthesis, tyrosine => triiodothyronine/thyroxine (M00043)
- Catecholamine biosynthesis, tyrosine => dopamine => noradrenaline => adrenaline (M00042)
- Tyrosine degradation, tyrosine => homogentisate (M00044)

## Related pathways
- Citrate cycle (TCA cycle); Phenylalanine metabolism; Phenylalanine, tyrosine and tryptophan biosynthesis; Pyruvate metabolism; Butanoate metabolism
